Organism: Homo sapiens
Evidence: text mining, prediction, high-throughput screens or automatic expansion of pathway diagrams; not curated as such by hand

Text-mined or predicted regulation:
1. Transcription factors without a cited paper, each regulates transcription of [this gene product]: ATF1, CREB1, NFIC, TFAP2A, USF2 [RegNetwork, TRED, DoRothEA confidence D]; CTCF, STAT1 [PAZAR, DoRothEA confidence D]; EGR1 [HOCOMOCO, PAZAR, DoRothEA confidence C]

Target: GH2
Identifier: P01242
Protein name: Growth hormone variant